Organism: Leptospira johnsonii. Proteins placed by automatic annotation (unreviewed entries).

Sub-pathway: isopentenyl diphosphate from 1-deoxy-D-xylulose 5-phosphate
Step 1 of 6: 1-deoxy-D-xylulose-5-phosphate reductoisomerase (EC 1.1.1.267). Genes: dxr (LPTSP1_17010, A0A2P2D203)
  2-C-methyl-D-erythritol 4-phosphate + NADP(+) = 1-deoxy-D-xylulose 5-phosphate + NADPH + H(+) [RHEA:13717]
Step 3 of 6: 4-(cytidine 5'-diphospho)-2-C-methyl-D-erythritol kinase (EC 2.7.1.148). Genes: ispE (LPTSP1_22910, A0A2P2D3R5)
  4-CDP-2-C-methyl-D-erythritol + ATP = 4-CDP-2-C-methyl-D-erythritol 2-phosphate + ADP + H(+) [RHEA:18437]
Step 4 of 6: 2-C-methyl-D-erythritol 2,4-cyclodiphosphate synthase (EC 4.6.1.12). Genes: ispF (LPTSP1_21930, A0A2P2D3G7)
  4-CDP-2-C-methyl-D-erythritol 2-phosphate = 2-C-methyl-D-erythritol 2,4-cyclic diphosphate + CMP [RHEA:23864]
Step 5 of 6: (E)-4-hydroxy-3-methylbut-2-enyl-diphosphate synthase (flavodoxin) (EC 1.17.7.3); (E)-4-hydroxy-3-methylbut-2-enyl-diphosphate synthase (ferredoxin) (EC 1.17.7.1). Genes: gcpE (LPTSP1_00970, A0A2P2CXI8)
  (2E)-4-hydroxy-3-methylbut-2-enyl diphosphate + oxidized [flavodoxin] + H2O + 2 H(+) = 2-C-methyl-D-erythritol 2,4-cyclic diphosphate + reduced [flavodoxin] [RHEA:43604]
  (2E)-4-hydroxy-3-methylbut-2-enyl diphosphate + 2 oxidized [2Fe-2S]-[ferredoxin] + H2O = 2-C-methyl-D-erythritol 2,4-cyclic diphosphate + 2 reduced [2Fe-2S]-[ferredoxin] + H(+) [RHEA:26119]
Step 6 of 6: 4-hydroxy-3-methylbut-2-enyl diphosphate reductase (EC 1.17.7.4). Genes: lytB (LPTSP1_06040, A0A2P2CYY5)
  isopentenyl diphosphate + 2 oxidized [2Fe-2S]-[ferredoxin] + H2O = (2E)-4-hydroxy-3-methylbut-2-enyl diphosphate + 2 reduced [2Fe-2S]-[ferredoxin] + 2 H(+) [RHEA:24488]
  dimethylallyl diphosphate + 2 oxidized [2Fe-2S]-[ferredoxin] + H2O = (2E)-4-hydroxy-3-methylbut-2-enyl diphosphate + 2 reduced [2Fe-2S]-[ferredoxin] + 2 H(+) [RHEA:24825]

Pathway: isopentenyl diphosphate biosynthesis via DXP pathway (isoprenoid biosynthesis) in Leptospira johnsonii.
